A KEGG organism pathway
Organism: Arcobacter cloacae (Prokaryotes > Bacteria > Campylobacterota > Arcobacter)
Projected from a reference pathway through KEGG orthologs, so not all of it need apply to this organism.

Reaction sequence 1:
1) Acetyl-CoA <=> Acetyl phosphate. Acetyl-CoA + Orthophosphate <=> CoA + Acetyl phosphate (R00230, EC 2.3.1.8). Catalysed by phosphate acetyltransferase: pta (ACLO_0624).
2) Acetyl phosphate <=> Acetate. ATP + Acetate <=> ADP + Acetyl phosphate (R00315, EC 2.7.2.1). Catalysed by acetate kinase: ackA1 (ACLO_0623), ackA2 (ACLO_0625).

Reaction sequence 2 (genes listed for only part of it):
1) Acetyl-CoA => Pyruvate. 2 Reduced ferredoxin + Acetyl-CoA + CO2 + 2 H+ <=> 2 Oxidized ferredoxin + Pyruvate + CoA (R01196, EC 1.2.7.1, 1.2.7.11). Catalysed by pyruvate ferredoxin oxidoreductase alpha subunit: porA (ACLO_0157); pyruvate ferredoxin oxidoreductase beta subunit: porB (ACLO_0156); pyruvate ferredoxin oxidoreductase delta subunit: porD (ACLO_0158); pyruvate ferredoxin oxidoreductase gamma subunit: porG (ACLO_0159); 2-oxoglutarate/2-oxoacid ferredoxin oxidoreductase subunit alpha: oorA (ACLO_0956); 2-oxoglutarate/2-oxoacid ferredoxin oxidoreductase subunit beta: oorB (ACLO_0955). Alternatively: Pyruvate + CoA + Oxidized flavodoxin <=> Acetyl-CoA + CO2 + Reduced flavodoxin (R10866, EC 1.2.8.1). Catalysed by pyruvate synthase (flavodoxin) subunit B: porB; pyruvate synthase (flavodoxin) subunit C: porG; pyruvate synthase (flavodoxin) subunit D: porD.
2) Pyruvate => Phosphoenolpyruvate. Reaction R00199 or R00206. No gene is listed for this step.
3) Phosphoenolpyruvate => Oxaloacetate. Reaction R00345. No gene is listed for this step.
  Alternative to steps 2-3: Pyruvate => Oxaloacetate. ATP + Pyruvate + HCO3- <=> ADP + Orthophosphate + Oxaloacetate (R00344, EC 6.4.1.1). Catalysed by pyruvate carboxylase subunit A: pycA (ACLO_0746); pyruvate carboxylase subunit B: oadA1 (ACLO_0290), oadA2 (ACLO_1341).
4) Oxaloacetate => (S)-Malate. (S)-Malate + NAD+ <=> Oxaloacetate + NADH + H+ (R00342, EC 1.1.1.37). Catalysed by malate dehydrogenase: mdh (ACLO_1441).
5) (S)-Malate <=> Fumarate. (S)-Malate <=> Fumarate + H2O (R01082, EC 4.2.1.2). Catalysed by fumarate hydratase, class I: fumA (ACLO_2183); fumarate hydratase, class II: ACLO_a0121.
6) Fumarate <=> Succinate. Quinone + Succinate <=> Hydroquinone + Fumarate (R02164, EC 1.3.5.1). Catalysed by succinate dehydrogenase flavoprotein subunit: frdA (ACLO_0427); succinate dehydrogenase iron-sulfur subunit: frdB (ACLO_0426); succinate dehydrogenase subunit C: frdC (ACLO_0428).
7) Succinate => Succinyl-CoA. Reaction R00405. No gene is listed for this step.
8) Succinyl-CoA => 2-Oxoglutarate. 2 Reduced ferredoxin + Succinyl-CoA + CO2 + 2 H+ <=> 2 Oxidized ferredoxin + 2-Oxoglutarate + CoA (R01197, EC 1.2.7.11, 1.2.7.3). Catalysed by 2-oxoglutarate/2-oxoacid ferredoxin oxidoreductase subunit alpha: oorA; 2-oxoglutarate/2-oxoacid ferredoxin oxidoreductase subunit beta: oorB; 2-oxoglutarate ferredoxin oxidoreductase subunit delta: oorD (ACLO_0957); 2-oxoglutarate ferredoxin oxidoreductase subunit gamma: oorC (ACLO_0954).
9) 2-Oxoglutarate => Isocitrate. Isocitrate + NADP+ <=> 2-Oxoglutarate + CO2 + NADPH + H+ (R00267, EC 1.1.1.42). Catalysed by isocitrate dehydrogenase: icd (ACLO_1440).
10) Isocitrate => cis-Aconitate. Isocitrate <=> cis-Aconitate + H2O (R01900, EC 4.2.1.3). Catalysed by aconitate hydratase 2 / 2-methylisocitrate dehydratase: acnB (ACLO_1627).
11) cis-Aconitate => Citrate. Citrate <=> cis-Aconitate + H2O (R01325, EC 4.2.1.3). Catalysed by aconitate hydratase 2 / 2-methylisocitrate dehydratase: acnB.
12) Citrate => (3S)-Citryl-CoA. Reaction R01322. No gene is listed for this step.
13) (3S)-Citryl-CoA => Oxaloacetate + Acetyl-CoA. Reaction R00354. No gene is listed for this step.

Further reactions:
  Acetyl-CoA => Malonyl-CoA. ATP + Acetyl-CoA + HCO3- <=> ADP + Orthophosphate + Malonyl-CoA (R00742, EC 6.4.1.2). Catalysed by acetyl-CoA carboxylase, biotin carboxylase subunit: accC (ACLO_0038); acetyl-CoA carboxylase carboxyl transferase subunit alpha: accA (ACLO_2358); acetyl-CoA carboxylase carboxyl transferase subunit beta: accD (ACLO_0563); acetyl-CoA carboxylase biotin carboxyl carrier protein: accB (ACLO_0037).
  L-erythro-3-Methylmalyl-CoA => 2-Methylfumaryl-CoA. L-erythro-3-Methylmalyl-CoA <=> 2-Methylfumaryl-CoA + H2O (R05076, EC 4.2.1.148). Catalysed by 2-methylfumaryl-CoA hydratase: ACLO_2181.
  Acetoacetyl-CoA => Acetyl-CoA. 2 Acetyl-CoA <=> CoA + Acetoacetyl-CoA (R00238, EC 2.3.1.16, 2.3.1.9). Catalysed by acetyl-CoA C-acetyltransferase: fadI (ACLO_1633).
  10-Formyltetrahydrofolate => 5,10-Methenyltetrahydrofolate. 5,10-Methenyltetrahydrofolate + H2O <=> 10-Formyltetrahydrofolate + H+ (R01655, EC 3.5.4.9). Catalysed by methylenetetrahydrofolate dehydrogenase (NADP+) / methenyltetrahydrofolate cyclohydrolase: folD (ACLO_0785).
  5,10-Methenyltetrahydrofolate => 5,10-Methylenetetrahydrofolate. 5,10-Methylenetetrahydrofolate + NADP+ <=> 5,10-Methenyltetrahydrofolate + NADPH (R01220, EC 1.5.1.5). Catalysed by methylenetetrahydrofolate dehydrogenase (NADP+) / methenyltetrahydrofolate cyclohydrolase: folD.
  Acetate => Acetyl-CoA. ATP + Acetate + CoA <=> AMP + Diphosphate + Acetyl-CoA (R00235, EC 6.2.1.1). Catalysed by acetyl-CoA synthetase: ACLO_2180.

This pathway is Carbon fixation pathways in prokaryotes - Arcobacter cloacae.
KEGG pathway aclo00720
Class: Metabolism > Energy metabolism

Modules complete in this genome:
  Phosphate acetyltransferase-acetate kinase pathway, acetyl-CoA => acetate (M00579)
